Methionine Metabolism in Chloroflexus islandicus isl 2
Subsystem of EMBL GEMs Chloroflexus islandicus isl 2, a genome-scale metabolic model of Chloroflexus islandicus isl 2. It holds 16 reactions and 12 genes.
The model file names no subsystems; reactions are grouped by the subsystem or pathway that their identifiers have in BiGG, VMH, KEGG or MetaCyc, so a group may be only a fragment of its pathway.

- Acetyl-CoA + L-Homoserine <-> CoA + O Acetyl L homoserine in the cytosol. Homoserine O trans acetylase (EC 2.3.1.31), encoded by WP_066782447.1 or WP_066783232.1 or WP_066783233.1.
- Hydrogen sulfide + O Acetyl L homoserine -> Acetate + H+ + L-Homocysteine in the cytosol. O acetylhomoserine  thiol  lyase (EC 2.5.1.49), encoded by WP_066783233.1.
- S-Adenosyl-L-homocysteine + H2O <-> Adenosine + L-Homocysteine in the cytosol. Adenosylhomocysteinase (EC 3.3.1.1), encoded by WP_066788103.1.
- S-Adenosyl-L-methionine + L-Homocysteine -> S-Adenosyl-L-homocysteine + H+ + L-Methionine in the cytosol. Homocysteine S-methyltransferase (EC 2.1.1.10), encoded by WP_066782872.1 or WP_066789106.1.
- S-Adenosyl-L-methionine + Cytosine <-> S-Adenosyl-L-homocysteine + H+ + 5-Methylcytosine in the cytosol. Cytosine 5 methyltransferase (EC 2.1.1.37), no gene assigned.
- ATP + H2O + L-Methionine -> S-Adenosyl-L-methionine + Phosphate + Diphosphate in the cytosol. Methionine adenosyltransferase (EC 2.5.1.6), encoded by WP_066788100.1.
- H2O + L-Methionine -> 2-Oxobutanoate + Ammonium + Methanethiol in the cytosol. Methionine g lyase (EC 4.4.1.11), encoded by WP_066789623.1.
- Hydrogen peroxide + L-Methionine -> H2O + L-Methionine Sulfoxide in the cytosol. Methionine oxidation (spontaneous), spontaneous (no gene).
- L-Methionine Sulfoxide + Reduced thioredoxin -> H2O + L-Methionine + Oxidized thioredoxin in the cytosol. L-methionine-S-oxide reductase (EC 1.8.4.14), encoded by WP_066791508.1.
- Hydrogen peroxide + L-Methionine -> H2O + L-methionine-R-sulfoxide in the cytosol. Methionine oxidation 2 (spontaneous), spontaneous (no gene).
- L-methionine-R-sulfoxide + Reduced thioredoxin -> H2O + L-Methionine + Oxidized thioredoxin in the cytosol. L-methionine-R-sulfoxide reductase (EC 1.8.4.14), encoded by WP_066791508.1.
- 5-Methyltetrahydrofolate + L-Homocysteine -> H+ + L-Methionine + 5,6,7,8-Tetrahydrofolate in the cytosol. Methionine synthase (EC 2.1.1.13), encoded by WP_066783165.1 or WP_066787464.1 or WP_082908886.1.
- L-Homoserine + Succinyl-CoA -> CoA + O-Succinyl-L-homoserine in the cytosol. Homoserine O-succinyltransferase (EC 2.3.1.46), no gene assigned.
- L-Cysteine + O-Succinyl-L-homoserine -> L-Cystathionine + H+ + Succinate in the cytosol. O-succinylhomoserine lyase (L-cysteine) (EC 2.5.1.48), encoded by WP_066783233.1.
- L-Cystathionine + H2O -> 2-Oxobutanoate + L-Cysteine + Ammonium in the cytosol. Cystathionine g lyase (EC 4.4.1.1), no gene assigned.
- Hydrogen sulfide + O-Succinyl-L-homoserine -> H+ + L-Homocysteine + Succinate in the cytosol. O-succinylhomoserine lyase (H2S) (EC 2.5.1.48), encoded by WP_066783233.1.